# Arabinogalactan biosynthesis - Mycobacterium - Streptomyces olivoreticuli
KEGG pathway sov00572
Organism: Streptomyces olivoreticuli (Prokaryotes > Bacteria > Actinomycetota > Streptomyces)
Genes are placed on KEGG's reference pathway by orthology. The organism may not use every step.
Class: Metabolism > Glycan biosynthesis and metabolism

Just like lipoarabinomannan (map00571), arabinogalactan (AG) is a major heteropolysaccharide found on the mycobacterium cell wall. AG consists of a linear galactan chain of galactofuranosyl (Galf) residues covalently connected to peptidoglycan (PG), with branches of three similar arabinan chains comprising arabinofuranosyl (Araf) residues. The non-reducing ends of arabinans are often covalently attached to the long fatty acids of mycolic acids. Thus, the covalently linked network of PG and mycolylated AG, termed the mycolyl-arabinogalactan-peptidoglycan (mAGP) complex, forms an exceptionally robust cell wall and provides a permeability barrier to antibiotics.

## Reactions
* Decaprenol phosphate + UDP-N-acetyl-D-glucosamine => GlcNAc-pyrophosphoryldecaprenol. UDP-N-acetyl-D-glucosamine + Decaprenol phosphate <=> UMP + GlcNAc-pyrophosphoryldecaprenol (R12075, EC 2.7.8.35). Catalysed by UDP-GlcNAc:undecaprenyl-phosphate/decaprenyl-phosphate GlcNAc-1-phosphate transferase: QZH56_09850.

## Other genes on the map
* QZH56_22485: glycosyltransferase 87 family protein [K16647; EC 2.4.2.47]
